A KEGG organism pathway
Organism: Pituophis catenifer annectens (San Diego gophersnake) (Eukaryotes > Animals > Reptiles > Squamata)
Projected from a reference pathway through KEGG orthologs, so not all of it need apply to this organism.

Interactions and regulation (reference wiring, genes placed by orthology)
- Key: -> activation, -| inhibition, => induced expression, =| repressed expression, --- binding, -+- dissociation, ..> indirect effect, -/- lost interaction, ... state change.
- Calcium cation --- GUCA1B/GUCA1A/GUCA1C
- GUCA1B/GUCA1A/GUCA1C -| GUCY2D/139316837 [GUCY2F]
- GUCY2D/139316837 [GUCY2F] -> 3',5'-Cyclic GMP
- RCVRN -| GRK7
- RCVRN --- Calcium cation
- Calcium cation --- CALM2 group (CALM2, CALM1, CALM3, CALML4, CALML6, 139315983 [CALM], 139319181 [CALM], 139319211 [CALM], 139321684 [CALM])
- CALM2 group -| CNGA1/CNGB1
- 3',5'-Cyclic GMP --- CNGA1/CNGB1
- RCVRN -+- Calcium cation
- GRK7 -| RHO (phosphorylation)
- RHO -> GNB1/139326876 [GNB1]
- GNB1/139326876 [GNB1] -> PDE6B
- SAG -| RHO
- RGS9 -| GNB1/139326876 [GNB1]
- Magnesium cation --- GUCA1B/GUCA1A/GUCA1C
- GUCA1B/GUCA1A/GUCA1C -> GUCY2D/139316837 [GUCY2F]
- RHO --- 11-cis-Retinal
- Retinal --- RHO
- 3',5'-Cyclic GMP -+- CNGA1/CNGB1

Genes
- GRK7 (139318005): (RefSeq) rhodopsin kinase GRK7 [K00909; EC 2.7.11.14]
- CALM2 (139308647): (RefSeq) calmodulin-2 isoform X1 [K02183]
- CALM1 (139315183): (RefSeq) calmodulin-1 [K02183]
- 139315983: calmodulin-1-like [K02183]
- 139319181: calmodulin, striated muscle-like [K02183]
- 139319211: calmodulin-like [K02183]
- CALM3 (139321502): (RefSeq) calmodulin-3 [K02183]
- 139321684: calmodulin-1 [K02183]
- CALML4 (139324132): (RefSeq) calmodulin-like protein 4 [K02183]
- CALML6 (139326148): (RefSeq) calmodulin-like protein 6 [K02183]
- RHO (139312255): rhodopsin [K04250]
- GNB1 (139326185): (RefSeq) guanine nucleotide-binding protein G(I)\/G(S)\/G(T) subunit beta-1 [K04536]
- 139326876: guanine nucleotide-binding protein G(I)\/G(S)\/G(T) subunit beta-1 [K04536]
- CNGA1 (139320327): cyclic nucleotide gated channel alpha 1 [K04948]
- CNGB1 (139323372): cyclic nucleotide gated channel beta 1 [K04952]
- GUCA1B (139314242): guanylate cyclase activator 1 [K08328]
- GUCA1A (139314243): guanylate cyclase activator 1 [K08328]
- GUCA1C (139316904): guanylate cyclase activator 1 [K08328]
- GUCY2D (139324595): (RefSeq) retinal guanylyl cyclase 1 [K12321; EC 4.6.1.2]
- 139316837: retinal guanylyl cyclase 2-like [K12322; EC 4.6.1.2]
- PDE6B (139311108): rod cGMP-specific 3',5'-cyclic phosphodiesterase subunit beta [K13756; EC 3.1.4.35]
- RCVRN (139317421): recoverin [K13764]
- RGS9 (139310561): regulator of G-protein signaling 9 [K13765]
- SAG (139318757): S-arrestin [K19627]

The pathway described above: Phototransduction - Pituophis catenifer annectens (San Diego gophersnake)
KEGG pathway pcae04744
Class: Organismal Systems > Sensory system
